Lipid IV(A) biosynthesis in Rubritalea profundi

Class: Glycolipid biosynthesis. Proteins placed by automatic annotation (unreviewed entries).

Sub-pathway: lipid IV(A) from (3R)-3-hydroxytetradecanoyl-[acyl-carrier-protein] and UDP-N-acetyl-alpha-D-glucosamine
Step 1 of 6: acyl-[acyl-carrier-protein]--UDP-N-acetylglucosamine O-acyltransferase (EC 2.3.1.129). Genes: lpxA (BSZ32_12155, A0A2S7U3T4)
  a (3R)-hydroxyacyl-[ACP] + UDP-N-acetyl-alpha-D-glucosamine = a UDP-3-O-[(3R)-3-hydroxyacyl]-N-acetyl-alpha-D-glucosamine + holo-[ACP] [RHEA:67812]
Step 2 of 6: UDP-3-O-acyl-N-acetylglucosamine deacetylase (EC 3.5.1.108); 3-hydroxyacyl-[acyl-carrier-protein] dehydratase (EC 4.2.1.59). Genes: fabZ (BSZ32_15760, A0A2S7U642)
  a UDP-3-O-[(3R)-3-hydroxyacyl]-N-acetyl-alpha-D-glucosamine + H2O = a UDP-3-O-[(3R)-3-hydroxyacyl]-alpha-D-glucosamine + acetate [RHEA:67816]
  a (3R)-hydroxyacyl-[ACP] = a (2E)-enoyl-[ACP] + H2O [RHEA:13097]
Step 6 of 6: tetraacyldisaccharide 4'-kinase (EC 2.7.1.130). Genes: lpxK (BSZ32_07865, A0A2S7U214)
  a lipid A disaccharide + ATP = a lipid IVA + ADP + H(+) [RHEA:67840]
